Clusters of the STRING functional association network
Organism: Streptomyces niveus

Mitochondrial biogenesis AIM24, and ThiF family: AQU66654.1, AQU66655.1, AQU66656.1, AQU66657.1, AQU66658.1, AQU66659.1
Mixed, incl. RsgA GTPase domain, and Detection of stimulus: AQU70566.1, rsgA, thiL, AQU70809.1, AQU66636.1, BBN63_10635, AQU66638.1, AQU66639.1, AQU70810.1, AQU66641.1, rsgA-2, AQU70811.1
Mixed, incl. Detection of stimulus, and Peptidyl-lysine acetylation: BBN63_10635, AQU66638.1, AQU66639.1, AQU70810.1, AQU66641.1, AQU70811.1
Mostly uncharacterized, incl. Aspartyl protease, and Alkaloid catabolic process: AQU65323.1, AQU66150.1, AQU66948.1, AQU66949.1, AQU66950.1, AQU71013.1, trmB, AQU71015.1, lspA, AQU69154.1, lspA-2, AQU71252.1, AQU69159.1, AQU69160.1, AQU69186.1, AQU71254.1, BBN63_26410, AQU69192.1, lgt, AQU69733.1, AQU69734.1, AQU69735.1, AQU69736.1, AQU69737.1, AQU69773.1, AQU71331.1, AQU71332.1, AQU70036.1
Mixed, incl. Aspartyl protease, and Alkaloid catabolic process: AQU65323.1, AQU66150.1, lspA, AQU69154.1, lspA-2, AQU71252.1, AQU69159.1, AQU69160.1, AQU69186.1, AQU71254.1, BBN63_26410, AQU69192.1, lgt, AQU69733.1, AQU69734.1, AQU69735.1, AQU69736.1, AQU69737.1, AQU70036.1
Mixed, incl. Aspartyl protease, and Thioredoxin: AQU66150.1, lspA, AQU69154.1, lspA-2, AQU71252.1, AQU69159.1, AQU69160.1, AQU69186.1, AQU71254.1, BBN63_26410, AQU69192.1, lgt
Aspartyl protease, and Zinc finger, DksA/TraR C4-type: AQU66150.1, lspA, AQU69154.1, lspA-2, AQU71252.1
RNA polymerase, and Sigma-70 factor, region 1.2: sigA, whiB-4, rpoA, rpoC, rpoB, AQU67969.1, AQU68193.1, AQU69069.1, rpoZ, rbpA-2
Mixed, incl. Thioredoxin, and Lipoprotein metabolic process: AQU69186.1, AQU71254.1, BBN63_26410, AQU69192.1, lgt
Mixed, incl. Alkaloid catabolic process, and Apolipoprotein N-acyltransferase: AQU65323.1, AQU69733.1, AQU69734.1, AQU69735.1, AQU69736.1, AQU69737.1, AQU70036.1
RNA polymerase: sigA, rpoA, rpoC, rpoB, rpoZ
Mixed, incl. CAAX-box protein maturation, and RNA (guanine-N7)-methylation: AQU71013.1, trmB, AQU71015.1, AQU69773.1, AQU71331.1, AQU71332.1
Mixed, incl. Protein serine kinase activity, and Forkhead associated domain: AQU65150.1, AQU65151.1, AQU65152.1, AQU65235.1, AQU65506.1, AQU65937.1, AQU66074.1, AQU66075.1, AQU66076.1, AQU66570.1, AQU66912.1, AQU66938.1, AQU66939.1, AQU67190.1, AQU67354.1, AQU67590.1, AQU67591.1, AQU67620.1, AQU67621.1, AQU67622.1, AQU67623.1, AQU67624.1, AQU70968.1, AQU68094.1, AQU68135.1, AQU68149.1, AQU68469.1, AQU68470.1, AQU68471.1, AQU68680.1, AQU71161.1, AQU68681.1, AQU71163.1, AQU71164.1, AQU71165.1, AQU68682.1, AQU71166.1, AQU68683.1, AQU68684.1, AQU68685.1, AQU68686.1, AQU71167.1, AQU68687.1, AQU68688.1, AQU69161.1, AQU71261.1, AQU69297.1, AQU69298.1, AQU69299.1, AQU69300.1, AQU69301.1, AQU71330.1
Protein serine kinase activity, and Forkhead associated domain: AQU65150.1, AQU65151.1, AQU65152.1, AQU65506.1, AQU65937.1, AQU66074.1, AQU66075.1, AQU66076.1, AQU66570.1, AQU66912.1, AQU66938.1, AQU66939.1, AQU67190.1, AQU67354.1, AQU67590.1, AQU67591.1, AQU67620.1, AQU67621.1, AQU67622.1, AQU67623.1, AQU67624.1, AQU70968.1, AQU68094.1, AQU68135.1, AQU68149.1, AQU68469.1, AQU68470.1, AQU68471.1, AQU69161.1, AQU71261.1, AQU69297.1, AQU69298.1, AQU69299.1, AQU69300.1, AQU69301.1, AQU71330.1
Protein serine kinase activity, and Forkhead associated domain: AQU65506.1, AQU65937.1, AQU66570.1, AQU66912.1, AQU66938.1, AQU66939.1, AQU67190.1, AQU67354.1, AQU67590.1, AQU67591.1, AQU67620.1, AQU67621.1, AQU67622.1, AQU67623.1, AQU67624.1, AQU70968.1, AQU68094.1, AQU68135.1, AQU68149.1, AQU68469.1, AQU68470.1, AQU68471.1, AQU69161.1, AQU71261.1, AQU69297.1, AQU69298.1, AQU69299.1, AQU69300.1, AQU69301.1, AQU71330.1
Protein serine kinase activity, and Forkhead associated domain: AQU65506.1, AQU65937.1, AQU66570.1, AQU66912.1, AQU66938.1, AQU66939.1, AQU67190.1, AQU67354.1, AQU67590.1, AQU67591.1, AQU67620.1, AQU67621.1, AQU67622.1, AQU67623.1, AQU67624.1, AQU70968.1, AQU68135.1, AQU68149.1, AQU68469.1, AQU68470.1, AQU68471.1, AQU69161.1, AQU71330.1
Mixed, incl. Protein kinase, ATP binding site, and SMAD/FHA domain superfamily: AQU65506.1, AQU65937.1, AQU66570.1, AQU66938.1, AQU66939.1, AQU67190.1, AQU67354.1, AQU67590.1, AQU67591.1, AQU67620.1, AQU67621.1, AQU67622.1, AQU67623.1, AQU67624.1, AQU70968.1, AQU68149.1, AQU69161.1, AQU71330.1
Mixed, incl. SMAD/FHA domain superfamily, and PASTA domain: AQU65937.1, AQU67190.1, AQU67590.1, AQU67591.1, AQU67620.1, AQU67621.1, AQU67622.1, AQU67623.1, AQU67624.1, AQU70968.1, AQU71330.1
Mixed, incl. SMAD/FHA domain superfamily, and PASTA domain: AQU67620.1, AQU67621.1, AQU67622.1, AQU67623.1, AQU67624.1, AQU70968.1
Beta-propeller repeat, and Regulation of ATP-dependent activity: AQU69297.1, AQU69298.1, AQU69299.1, AQU69300.1, AQU69301.1
Mostly uncharacterized, incl. Protein kinase G tetratricopeptide repeat, and HNH nuclease: AQU65235.1, AQU68680.1, AQU71161.1, AQU68681.1, AQU71163.1, AQU71164.1, AQU71165.1, AQU68682.1, AQU71166.1, AQU68683.1, AQU68684.1, AQU68685.1, AQU68686.1, AQU71167.1, AQU68687.1, AQU68688.1
Mixed, incl. Protein kinase G tetratricopeptide repeat, and Magnesium chelatase activity: AQU68680.1, AQU71161.1, AQU68681.1, AQU71163.1, AQU71164.1
Mixed, incl. Family 4 glycosyl hydrolase, and ATPase, BadF/BadG/BcrA/BcrD type: AQU71166.1, AQU68683.1, AQU68684.1, AQU68685.1, AQU68686.1
Mixed, incl. Protein dephosphorylation, and charged-tRNA amino acid modification: AQU65332.1, AQU66575.1, AQU68881.1, AQU69639.1, AQU69640.1, AQU69690.1, fmt, AQU69692.1, AQU69698.1, AQU69873.1, AQU70345.1, AQU70346.1
charged-tRNA amino acid modification, and NusB family: AQU65332.1, AQU66575.1, fmt, AQU69692.1, AQU69873.1
Mixed, incl. Septum formation, and Transcriptional regulatory protein, C terminal: AQU67498.1, AQU67500.1, AQU67501.1, AQU67502.1, AQU67503.1
Mixed, incl. Pigment binding, and Tetratricopeptide repeat: AQU65387.1, AQU65388.1, AQU67457.1, AQU67458.1, AQU67459.1, AQU70937.1, AQU71258.1, AQU69205.1
Bacterial secretion system: ffh, ftsY, tatB, secY, secE, AQU67647.1, secA, AQU68571.1, AQU69263.1, tatA, tatC, AQU69652.1, secD, secF, secF-2
Mixed, incl. Dolichyl-phosphate beta-glucosyltransferase, and DJ-1/PfpI: AQU67330.1, AQU67331.1, AQU67332.1, AQU67334.1, AQU70918.1
Mixed, incl. NlpC/P60 family, and Peptidoglycan catabolic process: AQU65011.1, AQU66086.1, AQU66565.1, AQU66566.1, BBN63_10190, AQU66568.1, AQU70794.1, AQU70795.1, AQU66569.1, AQU70796.1, AQU66571.1, AQU70864.1, AQU70865.1, AQU66928.1, AQU67094.1, AQU67095.1, AQU67874.1, AQU67875.1, AQU67876.1, AQU67877.1, AQU67878.1, AQU68890.1, AQU69103.1, AQU69104.1, AQU70417.1, AQU71447.1
NlpC/P60 family, and Peptidoglycan catabolic process: AQU66086.1, AQU70864.1, AQU70865.1, AQU66928.1, AQU67094.1, AQU67095.1, AQU67874.1, AQU67875.1, AQU67876.1, AQU67877.1, AQU67878.1, AQU69103.1, AQU69104.1, AQU70417.1, AQU71447.1
NlpC/P60 family, and Glycosyl hydrolases family 25: AQU66086.1, AQU70864.1, AQU70865.1, AQU66928.1, AQU67094.1, AQU67095.1, AQU69103.1, AQU69104.1, AQU70417.1, AQU71447.1
NlpC/P60 family: AQU66086.1, AQU67094.1, AQU67095.1, AQU69103.1, AQU69104.1
Bacterial secretion system: ffh, ftsY, secY, secE, AQU67647.1, secA, AQU68571.1, AQU69263.1, AQU69652.1, secF-2
Mixed, incl. Transglycosylase SLT domain, and Alpha/beta hydrolase: AQU67874.1, AQU67875.1, AQU67876.1, AQU67877.1, AQU67878.1
Mixed, incl. Heme catabolic process, and P-aminobenzoate N-oxygenase AurF: BBN63_10190, AQU66568.1, AQU70794.1, AQU70795.1, AQU66569.1, AQU70796.1, AQU66571.1
Translocation: secY, secE, secA, AQU69263.1, secF-2
Mixed, incl. LytR_cpsA_psr family, and Glycerol metabolic process: AQU65311.1, AQU66339.1, AQU66341.1, recG, AQU66343.1, AQU66344.1, AQU71118.1, AQU68413.1, AQU68414.1, AQU68415.1, AQU68416.1, AQU68418.1, AQU71181.1, BBN63_30635, AQU69898.1, AQU69900.1, AQU69901.1
LytR_cpsA_psr family, and Animal peptidoglycan recognition proteins homologous to Bacteriophage T3 lysozyme.: AQU71118.1, AQU68413.1, AQU68414.1, AQU68415.1, AQU68416.1, AQU68418.1
Mixed, incl. DhaL domain, and Lipid-binding: AQU66339.1, AQU66341.1, recG, AQU66344.1, AQU71181.1
